Organism: Solanum tuberosum
Source: PlantRegMap
Method: promoter scan with the factor's binding motif, no further support

Genes with the motif in their promoter (766):
PGSC0003DMG400034364, PGSC0003DMG400020113, PGSC0003DMG400041726, PGSC0003DMG400035677, PGSC0003DMG400044245, PGSC0003DMG400000546, PGSC0003DMG400039660, PGSC0003DMG400026130, PGSC0003DMG402030580, PGSC0003DMG402006664, PGSC0003DMG400015769, PGSC0003DMG400007180, PGSC0003DMG400040236, PGSC0003DMG400041317, PGSC0003DMG400028810, PGSC0003DMG400037739, PGSC0003DMG400012151, PGSC0003DMG400035000, PGSC0003DMG400037566, PGSC0003DMG400023822, PGSC0003DMG401013517, PGSC0003DMG400044186, PGSC0003DMG400009511, PGSC0003DMG400037198, PGSC0003DMG400029832,
PGSC0003DMG400006395, PGSC0003DMG400007059, PGSC0003DMG400007268, PGSC0003DMG400047334, PGSC0003DMG400009097, PGSC0003DMG400012334, PGSC0003DMG400016016, PGSC0003DMG400030823, PGSC0003DMG400032570, PGSC0003DMG402000306, PGSC0003DMG400043659, PGSC0003DMG400030433, PGSC0003DMG400044589, PGSC0003DMG400027375, PGSC0003DMG400036780, PGSC0003DMG400017027, PGSC0003DMG400017561, PGSC0003DMG400025115, PGSC0003DMG400035383, PGSC0003DMG400009575, PGSC0003DMG400013070, PGSC0003DMG400000166, PGSC0003DMG400004118, PGSC0003DMG400017599, PGSC0003DMG400007848,
PGSC0003DMG400025939, PGSC0003DMG400010236, PGSC0003DMG400034794, PGSC0003DMG400016748, PGSC0003DMG400003474, PGSC0003DMG400022987, PGSC0003DMG400021993, PGSC0003DMG400029415, PGSC0003DMG400007312, PGSC0003DMG400046013, PGSC0003DMG400014501, PGSC0003DMG402030469, PGSC0003DMG400007952, PGSC0003DMG400025265, PGSC0003DMG400021384, PGSC0003DMG400041883, PGSC0003DMG400010660, PGSC0003DMG400046577, PGSC0003DMG400015586, PGSC0003DMG400024920, PGSC0003DMG400038718, PGSC0003DMG402018475, PGSC0003DMG400037985, PGSC0003DMG400040272, PGSC0003DMG400022125,
PGSC0003DMG402022150, PGSC0003DMG400013730, PGSC0003DMG400043780, PGSC0003DMG400025752, PGSC0003DMG400036471, PGSC0003DMG400045089, PGSC0003DMG400006840, PGSC0003DMG402012173, PGSC0003DMG400003887, PGSC0003DMG401028532, PGSC0003DMG400028301, PGSC0003DMG400026483, PGSC0003DMG400021596, PGSC0003DMG402000018, PGSC0003DMG400047291, PGSC0003DMG400002124, PGSC0003DMG400014296, PGSC0003DMG400001006, PGSC0003DMG400021777, PGSC0003DMG400015456, PGSC0003DMG400047039, PGSC0003DMG400043073, PGSC0003DMG400030694, PGSC0003DMG400010234, PGSC0003DMG401016214,
PGSC0003DMG400003743, PGSC0003DMG400027660, PGSC0003DMG400029309, PGSC0003DMG400020583, PGSC0003DMG400013559, PGSC0003DMG400037114, PGSC0003DMG400040799, PGSC0003DMG400001106, PGSC0003DMG402030729, PGSC0003DMG400019997, PGSC0003DMG400001809, PGSC0003DMG400028897, PGSC0003DMG400006592, PGSC0003DMG400012448, PGSC0003DMG400042848, PGSC0003DMG400043046, PGSC0003DMG400014816, PGSC0003DMG400044778, PGSC0003DMG400039490, PGSC0003DMG400013832, PGSC0003DMG400024637, PGSC0003DMG400042486, PGSC0003DMG400004221, PGSC0003DMG400015588, PGSC0003DMG400002922,
PGSC0003DMG400020340, PGSC0003DMG400044831, PGSC0003DMG400042705, PGSC0003DMG400008145, PGSC0003DMG400042880, PGSC0003DMG400022659, PGSC0003DMG400040418, PGSC0003DMG400000395, PGSC0003DMG400045777, PGSC0003DMG400003912, PGSC0003DMG400034416, PGSC0003DMG400014779, PGSC0003DMG402016557, PGSC0003DMG401003937, PGSC0003DMG401000567, PGSC0003DMG400040436, PGSC0003DMG400042102, PGSC0003DMG400035689, PGSC0003DMG400011429, PGSC0003DMG400020162, PGSC0003DMG400007321, PGSC0003DMG400025328, PGSC0003DMG400028509, PGSC0003DMG400020248, PGSC0003DMG400014332,
PGSC0003DMG400028514, PGSC0003DMG400043493, PGSC0003DMG400043939, PGSC0003DMG400025606, PGSC0003DMG400036669, PGSC0003DMG400043837, PGSC0003DMG400008255, PGSC0003DMG400047275, PGSC0003DMG400027369, PGSC0003DMG400007181, PGSC0003DMG400044469, PGSC0003DMG400031786, PGSC0003DMG400004976, PGSC0003DMG401020324, PGSC0003DMG400007898, PGSC0003DMG400015442, PGSC0003DMG400027315, PGSC0003DMG400023838, PGSC0003DMG400046493, PGSC0003DMG400007546, PGSC0003DMG400022143, PGSC0003DMG400037076, PGSC0003DMG401000860, PGSC0003DMG400024743, PGSC0003DMG400005284,
PGSC0003DMG400028338, PGSC0003DMG400039599, PGSC0003DMG402028532, PGSC0003DMG400001763, PGSC0003DMG400022727, PGSC0003DMG400010401, PGSC0003DMG402032203, PGSC0003DMG400022905, PGSC0003DMG400037583, PGSC0003DMG400041771, PGSC0003DMG400014855, PGSC0003DMG400045079, PGSC0003DMG400033689, PGSC0003DMG400043843, PGSC0003DMG400042311, PGSC0003DMG400014774, PGSC0003DMG400011447, PGSC0003DMG400027502, PGSC0003DMG400019744, PGSC0003DMG400006890, PGSC0003DMG400041844, PGSC0003DMG400000317, PGSC0003DMG400045198, PGSC0003DMG402016933, PGSC0003DMG400025377,
PGSC0003DMG400010294, PGSC0003DMG400011617, PGSC0003DMG400015922, PGSC0003DMG400030168, PGSC0003DMG400037629, PGSC0003DMG400040197, PGSC0003DMG400023567, PGSC0003DMG400002618, PGSC0003DMG400006396, PGSC0003DMG400027533, PGSC0003DMG400043881, PGSC0003DMG400014063, PGSC0003DMG400003748, PGSC0003DMG400044289, PGSC0003DMG400043797, RBCS, PGSC0003DMG400003568, PGSC0003DMG400025146, PGSC0003DMG405012723, PGSC0003DMG400010532, PGSC0003DMG400026176, PGSC0003DMG400020812, PGSC0003DMG400015913, PGSC0003DMG400018917, PGSC0003DMG400016538,
PGSC0003DMG400019516, PGSC0003DMG400013378, PGSC0003DMG400029403, PGSC0003DMG402029598, PGSC0003DMG400015276, PGSC0003DMG400017058, PGSC0003DMG400013684, PGSC0003DMG401023109, PGSC0003DMG400042878, PGSC0003DMG401007871, GAME9, PGSC0003DMG400041450, PGSC0003DMG400027151, PGSC0003DMG400037258, PGSC0003DMG400027567, PGSC0003DMG400034454, PGSC0003DMG400019791, PGSC0003DMG400042984, PGSC0003DMG400035472, PGSC0003DMG400021672, PGSC0003DMG400034797, PGSC0003DMG400041796, PGSC0003DMG400014771, PGSC0003DMG400004822, PGSC0003DMG400027011,
PGSC0003DMG400042059, PGSC0003DMG400042489, PGSC0003DMG400029347, PGSC0003DMG400011819, PGSC0003DMG400046188, PGSC0003DMG400039675, PGSC0003DMG400023781, PGSC0003DMG401026974, PGSC0003DMG400002840, PGSC0003DMG400022210, PGSC0003DMG400042068, PGSC0003DMG400014772, PGSC0003DMG400046565, PGSC0003DMG400025121, PGSC0003DMG400018502, PGSC0003DMG400010945, PGSC0003DMG400043979, PGSC0003DMG400007644, PGSC0003DMG400013271, PGSC0003DMG400039537, PGSC0003DMG400000377, PGSC0003DMG400038460, PGSC0003DMG400009824, PGSC0003DMG400041563, PGSC0003DMG400000926,
PGSC0003DMG400009513, PGSC0003DMG400010880, PGSC0003DMG400039118, PGSC0003DMG400013691, PGSC0003DMG400040532, PGSC0003DMG400002934, PGSC0003DMG400036267, PGSC0003DMG400018130, PGSC0003DMG400024072, PGSC0003DMG400042933, PGSC0003DMG400011710, PGSC0003DMG400028144, PGSC0003DMG400021336, PGSC0003DMG400021548, PGSC0003DMG400026501, PGSC0003DMG400021826, PGSC0003DMG400005192, PGSC0003DMG400011999, PGSC0003DMG400044845, PGSC0003DMG402015209, PGSC0003DMG402019255, PGSC0003DMG400026065, PGSC0003DMG400018264, PGSC0003DMG402011224, PGSC0003DMG400043975,
PGSC0003DMG400027899, PGSC0003DMG400037047, PGSC0003DMG400007802, PGSC0003DMG401028586, PGSC0003DMG400025642, PGSC0003DMG402025150, PGSC0003DMG400040252, PGSC0003DMG402027859, PGSC0003DMG400008510, PGSC0003DMG400029208, PGSC0003DMG400013880, PGSC0003DMG400007169, PGSC0003DMG401005575, PGSC0003DMG400004231, PGSC0003DMG400030337, PGSC0003DMG400015810, PGSC0003DMG400037821, PGSC0003DMG400028707, PGSC0003DMG400009011, PGSC0003DMG400005305, PGSC0003DMG400031288, PGSC0003DMG400026327, PGSC0003DMG400032493, PGSC0003DMG400031796, PGSC0003DMG400030682,
PGSC0003DMG400001233, PGSC0003DMG400007313, PGSC0003DMG400026107, PGSC0003DMG400004549, PGSC0003DMG400040246, PGSC0003DMG400040482, PGSC0003DMG400040904, PGSC0003DMG401020339, PGSC0003DMG400042893, PGSC0003DMG404012723, PGSC0003DMG400029137, PGSC0003DMG400001039, PGSC0003DMG400046950, PGSC0003DMG400029584, PGSC0003DMG402027913, PGSC0003DMG400044647, PGSC0003DMG400021990, PGSC0003DMG400043438, PGSC0003DMG400000255, PGSC0003DMG400003981, PGSC0003DMG400032549, PGSC0003DMG402010449, PGSC0003DMG400035310, PGSC0003DMG400028770, PGSC0003DMG400015959,
PGSC0003DMG400007900, PGSC0003DMG400009966, PGSC0003DMG402016602, PGSC0003DMG400045866, PGSC0003DMG400046150, PGSC0003DMG401004978, PGSC0003DMG400007002, PGSC0003DMG400039046, PGSC0003DMG400013081, PGSC0003DMG400038164, PGSC0003DMG400028009, PGSC0003DMG400038845, PGSC0003DMG400046125, PGSC0003DMG400000256, PGSC0003DMG400010663, PGSC0003DMG400030345, PGSC0003DMG400016208, PGSC0003DMG400004909, PGSC0003DMG400008259, PGSC0003DMG400037637, PGSC0003DMG400010812, PGSC0003DMG400043401, PGSC0003DMG400039342, PGSC0003DMG400043740, PGSC0003DMG401024284,
PGSC0003DMG400011655, PGSC0003DMG400005492, PGSC0003DMG402024871, PGSC0003DMG400019724, PGSC0003DMG400041495, PGSC0003DMG402007955, PGSC0003DMG400002820, PGSC0003DMG400000096, PGSC0003DMG400030511, PGSC0003DMG400020983, PGSC0003DMG400003701, PGSC0003DMG400041931, PGSC0003DMG400002564, PGSC0003DMG400009268, PGSC0003DMG400014776, PGSC0003DMG400004899, PGSC0003DMG400022471, PGSC0003DMG400035903, PGSC0003DMG400021166, PGSC0003DMG400007262, PGSC0003DMG400004674, PGSC0003DMG400013975, PGSC0003DMG400025627, PGSC0003DMG400035582, PGSC0003DMG401002553,
PGSC0003DMG400010025, PGSC0003DMG400046862, PGSC0003DMG400038654, PGSC0003DMG400003344, PGSC0003DMG400041091, PGSC0003DMG400024757, PGSC0003DMG402009490, PGSC0003DMG400023576, PGSC0003DMG400002853, PGSC0003DMG400019667, PGSC0003DMG400022067, PGSC0003DMG400012246, PGSC0003DMG400003792, PGSC0003DMG400029106, PGSC0003DMG400006571, PGSC0003DMG400002795, PGSC0003DMG400038667, PGSC0003DMG400027483, PGSC0003DMG400017900, PGSC0003DMG400007861, PGSC0003DMG400035390, PGSC0003DMG400033067, PGSC0003DMG400043373, PGSC0003DMG400031848, PGSC0003DMG400001496,
PGSC0003DMG400016326, PGSC0003DMG400046362, PGSC0003DMG400038828, PGSC0003DMG400038934, PGSC0003DMG400005638, PGSC0003DMG400006945, PGSC0003DMG400004993, PGSC0003DMG400020580, PGSC0003DMG400045969, PGSC0003DMG400017913, PGSC0003DMG400024412, PGSC0003DMG400015806, PGSC0003DMG400014204, PGSC0003DMG400006048, PGSC0003DMG400046145, PGSC0003DMG400015601, PGSC0003DMG400036608, PGSC0003DMG400027118, PGSC0003DMG400014930, PGSC0003DMG400037812, PGSC0003DMG400039274, PGSC0003DMG400020070, PGSC0003DMG400046906, PGSC0003DMG400026506, PGSC0003DMG400020372,
PGSC0003DMG400043223, PGSC0003DMG400018916, PGSC0003DMG400010793, PGSC0003DMG400028648, PGSC0003DMG400044665, PGSC0003DMG400031085, PGSC0003DMG400043465, PGSC0003DMG400020548, PGSC0003DMG400027473, PGSC0003DMG400018193, PGSC0003DMG400025161, PGSC0003DMG400026507, PGSC0003DMG400043318, PGSC0003DMG400005409, PGSC0003DMG400025652, PGSC0003DMG400003437, PGSC0003DMG400010867, PGSC0003DMG400016167, PGSC0003DMG402025647, PGSC0003DMG400030530, PGSC0003DMG400009435, PGSC0003DMG400034344, PGSC0003DMG400041676, PGSC0003DMG400011032, PGSC0003DMG401000515,
PGSC0003DMG400012769, PGSC0003DMG400000653, PGSC0003DMG400018901, PGSC0003DMG400007883, PGSC0003DMG400000114, PGSC0003DMG400015450, PGSC0003DMG400003512, PGSC0003DMG400006019, PGSC0003DMG400016553, PGSC0003DMG400027225, PGSC0003DMG400007534, PGSC0003DMG400044616, PGSC0003DMG400011287, PGSC0003DMG400011274, PGSC0003DMG402010071, PGSC0003DMG400018856, PGSC0003DMG400004628, PGSC0003DMG400002675, PGSC0003DMG400031212, PGSC0003DMG400021109, PGSC0003DMG400000112, PGSC0003DMG400027761, PGSC0003DMG400014778, PGSC0003DMG400021980, PGSC0003DMG400046245,
PGSC0003DMG400011163, PGSC0003DMG402023373, PGSC0003DMG400008123, PGSC0003DMG400020622, PGSC0003DMG400036135, PGSC0003DMG400008740, PGSC0003DMG400005200, PGSC0003DMG402014864, PGSC0003DMG400014547, PGSC0003DMG400000782, PGSC0003DMG400045519, PGSC0003DMG400033349, PGSC0003DMG400004731, PGSC0003DMG400034869, PGSC0003DMG400039389, PGSC0003DMG400034587, PGSC0003DMG400001879, PGSC0003DMG400021065, PGSC0003DMG400013326, PGSC0003DMG400026801, PGSC0003DMG400002261, PGSC0003DMG400013933, PGSC0003DMG400040458, PGSC0003DMG400046885, PGSC0003DMG401010449,
PGSC0003DMG400016149, PGSC0003DMG400024950, PGSC0003DMG400022498, PGSC0003DMG400024044, PGSC0003DMG400011805, PGSC0003DMG400013850, PGSC0003DMG400028728, PGSC0003DMG400001597, PGSC0003DMG400028169, PGSC0003DMG400043124, PGSC0003DMG400031266, PGSC0003DMG400017165, PGSC0003DMG400001779, PGSC0003DMG400029736, PGSC0003DMG400000977, PGSC0003DMG401012433, PGSC0003DMG400011051, PGSC0003DMG400029704, PGSC0003DMG400015397, PGSC0003DMG400018520, PGSC0003DMG400039711, PGSC0003DMG400018436, PGSC0003DMG400018114, PGSC0003DMG400007809, PGSC0003DMG400039014,
PGSC0003DMG400028468, PGSC0003DMG402007871, PGSC0003DMG400026413, PGSC0003DMG400008738, PGSC0003DMG400024993, PGSC0003DMG400014641, PGSC0003DMG400006965, PGSC0003DMG400023483, PGSC0003DMG400005967, PGSC0003DMG400017508, PGSC0003DMG400022785, PGSC0003DMG400021983, PGSC0003DMG400033353, PGSC0003DMG400035041, PGSC0003DMG400038509, PGSC0003DMG402001381, PGSC0003DMG400027888, PGSC0003DMG400024100, PGSC0003DMG400013488, PGSC0003DMG400021107, PDHE1-A, PGSC0003DMG400020269, PGSC0003DMG402019736, PGSC0003DMG400001329, PGSC0003DMG400041748,
PGSC0003DMG400030171, PGSC0003DMG402011427, PGSC0003DMG400040214, PGSC0003DMG400021603, PGSC0003DMG401009863, PGSC0003DMG400014664, PGSC0003DMG400020359, PGSC0003DMG400019772, PGSC0003DMG400011473, PGSC0003DMG401029508, PGSC0003DMG400016253, PGSC0003DMG400033687, PGSC0003DMG400028526, PGSC0003DMG400037771, PGSC0003DMG400026439, PGSC0003DMG400023559, PGSC0003DMG400040494, PGSC0003DMG400010362, PGSC0003DMG400010092, PGSC0003DMG400009912, PGSC0003DMG400019658, PGSC0003DMG400007949, PGSC0003DMG400027189, PGSC0003DMG400000945, PGSC0003DMG400000325,
PGSC0003DMG400001398, PGSC0003DMG400045528, PGSC0003DMG400035904, PGSC0003DMG400002381, PGSC0003DMG400013294, PGSC0003DMG400044748, PGSC0003DMG400017378, PGSC0003DMG400016143, PGSC0003DMG400012999, PGSC0003DMG400013656, PGSC0003DMG400026748, PGSC0003DMG400026958, PGSC0003DMG400030318, PGSC0003DMG400017822, PGSC0003DMG400035510, PGSC0003DMG400023966, PGSC0003DMG401024894, PGSC0003DMG402024038, PGSC0003DMG400021195, PGSC0003DMG400014663, PGSC0003DMG400005377, PGSC0003DMG400034507, PGSC0003DMG400004697, PGSC0003DMG400029619, PGSC0003DMG400021142,
PGSC0003DMG400004908, PGSC0003DMG400014363, PGSC0003DMG400013282, PGSC0003DMG400017879, PGSC0003DMG400026236, PGSC0003DMG400044920, PGSC0003DMG402010492, PGSC0003DMG400011944, PGSC0003DMG400020851, PGSC0003DMG400040967, PGSC0003DMG400015444, PGSC0003DMG400010129, PGSC0003DMG400004527, PGSC0003DMG400009996, PGSC0003DMG400012759, PGSC0003DMG400007039, PGSC0003DMG400006090, PGSC0003DMG400039176, PGSC0003DMG400031827, PGSC0003DMG400035231, PGSC0003DMG400017563, PGSC0003DMG400019348, PGSC0003DMG400038012, PGSC0003DMG400045388, PGSC0003DMG400037793,
PGSC0003DMG400040976, PGSC0003DMG400031535, PGSC0003DMG401022603, PGSC0003DMG400038265, PGSC0003DMG400015267, PGSC0003DMG400038050, PGSC0003DMG400017787, PGSC0003DMG400026631, PGSC0003DMG400012652, PGSC0003DMG400037132, PGSC0003DMG400026128, PGSC0003DMG400027240, PGSC0003DMG401017380, PGSC0003DMG400001053, PGSC0003DMG400013601, PGSC0003DMG400007297, PGSC0003DMG400018930, PGSC0003DMG400004416, PGSC0003DMG400041158, PGSC0003DMG400035140, PGSC0003DMG400003967, PGSC0003DMG400017567, PGSC0003DMG400029857, PGSC0003DMG400001822, PGSC0003DMG400045539,
PGSC0003DMG400023683, PGSC0003DMG400023059, PGSC0003DMG400041463, PGSC0003DMG400022199, PGSC0003DMG400019465, PGSC0003DMG400001097, PGSC0003DMG400001595, PGSC0003DMG400011585, PGSC0003DMG400022464, PGSC0003DMG400007867, PGSC0003DMG400021996, PGSC0003DMG400035445, PGSC0003DMG400041049, PGSC0003DMG400036307, PGSC0003DMG400025931, PGSC0003DMG400024392, PGSC0003DMG400030253, PGSC0003DMG400007085, PGSC0003DMG400016744, PGSC0003DMG400000993, PGSC0003DMG402029703, PGSC0003DMG400000347, PGSC0003DMG400001161, PGSC0003DMG400001789, PGSC0003DMG400023249,
PGSC0003DMG401030580, PGSC0003DMG400039006, PGSC0003DMG400028287, PGSC0003DMG400007641, PGSC0003DMG400021785, PGSC0003DMG401024074, PGSC0003DMG400041723, PGSC0003DMG400012822, PGSC0003DMG400046864, PGSC0003DMG400016834, PGSC0003DMG400024582, PGSC0003DMG403013914, PGSC0003DMG400034431, PGSC0003DMG400014419, PGSC0003DMG400008030, PGSC0003DMG400022507, PGSC0003DMG401016602, PGSC0003DMG400046250, PGSC0003DMG402020473, PGSC0003DMG400043928, PGSC0003DMG400030457, PGSC0003DMG400022414, PGSC0003DMG400029718, PGSC0003DMG400042369, PGSC0003DMG400002852,
PGSC0003DMG400045968, PGSC0003DMG401021671, PGSC0003DMG400014770, PGSC0003DMG400010913, PGSC0003DMG400031863, PGSC0003DMG400019358, PGSC0003DMG400008960, PGSC0003DMG400021902, PGSC0003DMG400001659, PGSC0003DMG400036466, PGSC0003DMG400029116, PGSC0003DMG400041280, PGSC0003DMG400041167, PGSC0003DMG400015403, PGSC0003DMG400040361, PGSC0003DMG400036477, PGSC0003DMG400036006, PGSC0003DMG400035491, PGSC0003DMG400035349, PGSC0003DMG400015265, PGSC0003DMG400014173, PGSC0003DMG400033882, PGSC0003DMG400032226, PGSC0003DMG400020280, PGSC0003DMG400000840,
PGSC0003DMG400007645, PGSC0003DMG400018713, PGSC0003DMG400014009, PGSC0003DMG400014132, PGSC0003DMG400003569, PGSC0003DMG400039877, PGSC0003DMG400044209, PGSC0003DMG400007915, PGSC0003DMG402031803, PGSC0003DMG400005609, PGSC0003DMG400042000, PGSC0003DMG400034696, PGSC0003DMG400036984, PGSC0003DMG400000331, PGSC0003DMG400007004, PGSC0003DMG400024825

Regulon: PGSC0003DMG400015668 targets
